Organism: Lotus japonicus
Source: MapMan bin assignment (MapMan store resource 543)

Genes assigned to this bin (2):
- lotjagi4g1v0026800
- lotjagi6g1v0005800

MapMan bin: Protein modification > lipidation > glycophosphatidylinositol (GPI) anchor addition > GPI pre-assembly > N-acetylglucosaminyl-phosphatidylinositol de-N-acetylase (PIG-L)
Identifier: 18.3.4.1.2
Parent bin: Protein modification > lipidation > glycophosphatidylinositol (GPI) anchor addition > GPI pre-assembly
